Protein biosynthesis > ribosome biogenesis > large ribosomal subunit (LSU) > LSU proteome > component RPL35a
Chenopodium quinoa, MapMan bin assignment (PLAZA 5.0)

Identifier: 17.1.2.1.36
Parent bin: Protein biosynthesis > ribosome biogenesis > large ribosomal subunit (LSU) > LSU proteome

Genes assigned to this bin (6):
AUR62012190, AUR62024463, AUR62039998, LOC110699217, LOC110707300, LOC110721093
